Protein biosynthesis > organelle translation machineries > plastidial ribosome > large subunit proteome > psRPL13 component
Ostreococcus lucimarinus, MapMan bin assignment (Mercator4 X4, Ensembl Plants 39)

Identifier: 17.6.2.1.11
Parent bin: Protein biosynthesis > organelle translation machineries > plastidial ribosome > large subunit proteome

Genes assigned to this bin (1):
- PRPL13 (Plastid ribosomal protein L13 large ribosomal subunit)
